TRNA-queuosine biosynthesis in Bifidobacterium lemurum

Class: tRNA modification. Proteins placed by automatic annotation (unreviewed entries).

Member: tRNA-guanosine(34) preQ1 transglycosylase (EC 2.4.2.29). Genes: tgt (BLEM_1392, A0A261FQK5)
  7-aminomethyl-7-carbaguanine + guanosine(34) in tRNA = 7-aminomethyl-7-carbaguanosine(34) in tRNA + guanine [RHEA:24104]
